Unassigned in Citrobacter amalonaticus FDAARGOS 166
Subsystem of AGORA2 Citrobacter amalonaticus FDAARGOS 166, a genome-scale metabolic model of Citrobacter amalonaticus FDAARGOS 166, version 2.01. It holds 5 reactions and 4 genes.

1. Propanoate:CoA ligase (AMP-forming) irreversible
   ATP + H+ + Propionate => Propinol adenylate + Diphosphate  (cytosol)
   Genes: Citrobacter_amalonaticus_FDAARGOS_166__.RAST.CDS.1345

2. Propinol Adenylate:Coa Ligase (AMP-Forming) Ec:6.2.1.17 Ec:6.2.1.1
   Propinol adenylate + CoA <=> AMP + H+ + Propanoyl-CoA  (cytosol)
   Genes: Citrobacter_amalonaticus_FDAARGOS_166__.RAST.CDS.1345
   MetaNetX MNXR5630

3. ATP:(R)-Glycerate 3-Phosphotransferase Ec:2.7.1.31
   ATP + D-glycerate => 3-Phospho-D-glycerate + ADP + H+  (cytosol)
   Genes: Citrobacter_amalonaticus_FDAARGOS_166__.RAST.CDS.1672 or Citrobacter_amalonaticus_FDAARGOS_166__.RAST.CDS.750
   MetaNetX MNXR2756

4. Isocitrate:NADP+ Oxidoreductase (Decarboxylating) Ec:1.1.1.42
   Isocitrate + NADP+ <=> oxalatosuccinate(3-) + H+ + NADPH  (cytosol)
   Genes: Citrobacter_amalonaticus_FDAARGOS_166__.RAST.CDS.3688
   KEGG R01899; MetaNetX MNXR105340

5. Oxalosuccinate:NADP+ Oxidoreductase (Decarboxylating) Ec:1.1.1.42
   oxalatosuccinate(3-) + H+ => 2-Oxoglutarate + CO2  (cytosol)
   Genes: Citrobacter_amalonaticus_FDAARGOS_166__.RAST.CDS.3688
   KEGG R00268; MetaNetX MNXR105305

Genes: Citrobacter_amalonaticus_FDAARGOS_166__.RAST.CDS.3688, Citrobacter_amalonaticus_FDAARGOS_166__.RAST.CDS.1345, Citrobacter_amalonaticus_FDAARGOS_166__.RAST.CDS.1672, Citrobacter_amalonaticus_FDAARGOS_166__.RAST.CDS.750